Membrane Lipid Metabolism in Epibacterium ulvae U95
Subsystem of EMBL GEMs Epibacterium ulvae U95, a genome-scale metabolic model of Epibacterium ulvae U95. It holds 59 reactions and 29 genes.
The model file names no subsystems; reactions are grouped by the subsystem or pathway that their identifiers have in BiGG, VMH, KEGG or MetaCyc, so a group may be only a fragment of its pathway.

- Butanoyl-CoA + FAD <-> Crotonoyl-CoA + FADH2 in the cytosol. Acyl-CoA dehydrogenase (butanoyl-CoA) (EC 1.3.99.3), encoded by WP_090216653.1 or WP_090217027.1.
- (S)-3-Hydroxybutanoyl-CoA <-> Crotonoyl-CoA + H2O in the cytosol. 3-hydroxyacyl-CoA dehydratase (3-hydroxybutanoyl-CoA) (EC 4.2.1.55), encoded by WP_090217010.1 or WP_090220253.1 or WP_090220302.1.
- FAD + Hexanoyl-CoA (n-C6:0CoA) <-> FADH2 + Trans-Hex-2-enoyl-CoA in the cytosol. Acyl-CoA dehydrogenase (hexanoyl-CoA) (EC 1.3.99.3), encoded by WP_090216653.1 or WP_090217027.1.
- (S)-3-Hydroxyhexanoyl-CoA <-> H2O + Trans-Hex-2-enoyl-CoA in the cytosol. 3-hydroxyacyl-CoA dehydratase (3-hydroxyhexanoyl-CoA) (EC 4.2.1.74), encoded by WP_090217010.1 or WP_090220253.1 or WP_090220302.1.
- FAD + Octanoyl-CoA (n-C8:0CoA) <-> FADH2 + Trans-Oct-2-enoyl-CoA in the cytosol. Acyl-CoA dehydrogenase (octanoyl-CoA) (EC 1.3.99.3), encoded by WP_090216653.1 or WP_090217027.1.
- (S)-3-Hydroxyoctanoyl-CoA <-> H2O + Trans-Oct-2-enoyl-CoA in the cytosol. 3-hydroxyacyl-CoA dehydratase (3-hydroxyoctanoyl-CoA) (EC 4.2.1.74), encoded by WP_090217010.1 or WP_090220253.1 or WP_090220302.1.
- Dodecanoyl-CoA (n-C12:0CoA) + FAD -> Trans-Dodec-2-enoyl-CoA + FADH2 in the cytosol. Acyl-CoA dehydrogenase (dodecanoyl-CoA) (EC 1.3.99.3), encoded by WP_090216653.1 or WP_090217027.1.
- (S)-3-Hydroxydodecanoyl-CoA <-> Trans-Dodec-2-enoyl-CoA + H2O in the cytosol. 3-hydroxyacyl-CoA dehydratase (3-hydroxydodecanoyl-CoA) (EC 4.2.1.74), encoded by WP_090217010.1 or WP_090220253.1 or WP_090220302.1.
- FAD + Tetradecanoyl-CoA (n-C14:0CoA) <-> FADH2 + Trans-Tetradec-2-enoyl-CoA in the cytosol. Acyl-CoA dehydrogenase (tetradecanoyl-CoA) (EC 1.3.99.3), encoded by WP_090216653.1 or WP_090217027.1.
- Tetradecenoyl-CoA (n-C14:1CoA) <-> Trans-Tetradec-2-enoyl-CoA in the cytosol. 3-cis-2-trans-enoyl-CoA isomerase (EC 5.3.3.8), encoded by WP_090217010.1 or WP_090219497.1 or WP_090220302.1.
- (S)-3-Hydroxytetradecanoyl-CoA <-> H2O + Trans-Tetradec-2-enoyl-CoA in the cytosol. 3-hydroxyacyl-CoA dehydratase (3-hydroxytetradecanoyl-CoA) (EC 4.2.1.74), encoded by WP_090217010.1 or WP_090220253.1 or WP_090220302.1.
- FAD + Stearoyl-CoA (n-C18:0CoA) <-> FADH2 + Trans-Octadec-2-enoyl-CoA in the cytosol. Acyl-CoA dehydrogenase (octadecanoyl-CoA), encoded by WP_090216653.1 or WP_090217027.1.
- Octadecenoyl-CoA (n-C18:1CoA) <-> Trans-Octadec-2-enoyl-CoA in the cytosol. 3-cis-2-trans-enoyl-CoA isomerase (EC 5.3.3.8), encoded by WP_090217010.1 or WP_090219497.1 or WP_090220302.1.
- (S)-3-Hydroxyoctadecanoyl-CoA <-> H2O + Trans-Octadec-2-enoyl-CoA in the cytosol. 3-hydroxyacyl-CoA dehydratase (3-hydroxyoctadecanoyl-CoA) (EC 4.2.1.134), encoded by WP_090217010.1 or WP_090220302.1.
- Hexadecenoyl-CoA (n-C16:1CoA) <-> Trans-Hexadec-2-enoyl-CoA in the cytosol. 3-cis-2-trans-enoyl-CoA isomerase (EC 5.3.3.8), encoded by WP_090217010.1 or WP_090219497.1 or WP_090220302.1.
- FAD + Palmitoyl-CoA (n-C16:0CoA) <-> FADH2 + Trans-Hexadec-2-enoyl-CoA in the cytosol. Acyl-CoA dehydrogenase (hexadecanoyl-CoA) (EC 1.3.99.3), encoded by WP_090216653.1 or WP_090217027.1.
- (S)-3-Hydroxyhexadecanoyl-CoA <-> H2O + Trans-Hexadec-2-enoyl-CoA in the cytosol. 3-hydroxyacyl-CoA dehydratase (3-hydroxyhexadecanoyl-CoA) (EC 4.2.1.74), encoded by WP_090217010.1 or WP_090220253.1 or WP_090220302.1.
- 2 Acetyl-CoA <-> Acetoacetyl-CoA + CoA in the cytosol. Acetyl-CoA C-acetyltransferase (EC 2.3.1.9), encoded by WP_090215646.1 or WP_090216648.1.
- Acetoacetyl-CoA + H+ + NADH <-> (S)-3-Hydroxybutanoyl-CoA + NAD+ in the cytosol. 3-hydroxyacyl-CoA dehydrogenase (acetoacetyl-CoA) (EC 1.1.1.35), encoded by WP_090220377.1 or WP_090220995.1.
- (S)-3-Hydroxybutanoyl-CoA + NAD+ -> Acetoacetyl-CoA + H+ + NADH in the cytosol. 3-hydroxyacyl-CoA dehydrogenase (acetoacetyl-CoA) (EC 1.1.1.35), encoded by WP_090219497.1 or WP_090220301.1.
- Acetoacetyl-CoA + CoA -> 2 Acetyl-CoA in the cytosol. 3-ketoacyl-CoA thiolase (EC 2.3.1.9), encoded by WP_090219087.1.
- Acetyl-CoA + Butanoyl-CoA <-> 3-Oxohexanoyl-CoA + CoA in the cytosol. Acetyl-CoA C-acyltransferase (butanoyl-CoA) (r) (EC 2.3.1.9), encoded by WP_090216648.1.
- 3-Oxohexanoyl-CoA + H+ + NADH <-> (S)-3-Hydroxyhexanoyl-CoA + NAD+ in the cytosol. 3-hydroxyacyl-CoA dehydrogenase (3-oxohexanoyl-CoA) (EC 1.1.1.35), encoded by WP_090220377.1 or WP_090220995.1.
- (S)-3-Hydroxyhexanoyl-CoA + NAD+ -> 3-Oxohexanoyl-CoA + H+ + NADH in the cytosol. 3-hydroxyacyl-CoA dehydrogenase (3-oxohexanoyl-CoA) (EC 1.1.1.35), encoded by WP_090219497.1 or WP_090220301.1.
- Acetyl-CoA + Hexanoyl-CoA (n-C6:0CoA) <-> 3-Oxooctanoyl-CoA + CoA in the cytosol. Acetyl-CoA C-acyltransferase (hexanoyl-CoA) (r) (EC 2.3.1.9), encoded by WP_090216648.1.
- 3-Oxooctanoyl-CoA + H+ + NADH <-> (S)-3-Hydroxyoctanoyl-CoA + NAD+ in the cytosol. 3-hydroxyacyl-CoA dehydrogenase (3-oxooctanoyl-CoA) (EC 1.1.1.35), encoded by WP_090220377.1 or WP_090220995.1.
- (S)-3-Hydroxyoctanoyl-CoA + NAD+ -> 3-Oxooctanoyl-CoA + H+ + NADH in the cytosol. 3-hydroxyacyl-CoA dehydrogenase (3-oxooctanoyl-CoA) (EC 1.1.1.35), encoded by WP_090219497.1 or WP_090220301.1.
- Acetyl-CoA + Octanoyl-CoA (n-C8:0CoA) <-> 3-Oxodecanoyl-CoA + CoA in the cytosol. Acetyl-CoA C-acyltransferase (octanoyl-CoA) (r) (EC 2.3.1.9), encoded by WP_090216648.1.
- 3-Oxodecanoyl-CoA + H+ + NADH <-> (S)-3-Hydroxydecanoyl-CoA + NAD+ in the cytosol. 3-hydroxyacyl-CoA dehydrogenase (3-oxodecanoyl-CoA) (EC 1.1.1.35), encoded by WP_090220377.1 or WP_090220995.1.
- (S)-3-Hydroxydecanoyl-CoA <-> Trans-Dec-2-enoyl-CoA + H2O in the cytosol. 3-hydroxyacyl-CoA dehydratase (3-hydroxydecanoyl-CoA) (EC 4.2.1.74), encoded by WP_090217010.1 or WP_090220253.1 or WP_090220302.1.
- Decanoyl-CoA (n-C10:0CoA) + FAD <-> Trans-Dec-2-enoyl-CoA + FADH2 in the cytosol. Acyl-CoA dehydrogenase (decanoyl-CoA) (EC 1.3.99.3), encoded by WP_090216653.1 or WP_090217027.1.
- (S)-3-Hydroxydecanoyl-CoA + NAD+ -> 3-Oxodecanoyl-CoA + H+ + NADH in the cytosol. 3-hydroxyacyl-CoA dehydrogenase (3-oxodecanoyl-CoA) (EC 1.1.1.35), encoded by WP_090219497.1 or WP_090220301.1.
- Acetyl-CoA + Dodecanoyl-CoA (n-C12:0CoA) <-> 3-Oxotetradecanoyl-CoA + CoA in the cytosol. Acetyl-CoA C-acyltransferase (dodecanoyl-CoA) (r) (EC 2.3.1.9), encoded by WP_090216648.1.
- 3-Oxotetradecanoyl-CoA + H+ + NADH <-> (S)-3-Hydroxytetradecanoyl-CoA + NAD+ in the cytosol. 3-hydroxyacyl-CoA dehydrogenase (3-oxotetradecanoyl-CoA) (EC 1.1.1.35), encoded by WP_090220377.1 or WP_090220995.1.
- (S)-3-Hydroxytetradecanoyl-CoA + NAD+ -> 3-Oxotetradecanoyl-CoA + H+ + NADH in the cytosol. 3-hydroxyacyl-CoA dehydrogenase (3-oxotetradecanoyl-CoA) (EC 1.1.1.35), encoded by WP_090219497.1 or WP_090220301.1.
- Acetyl-CoA + Tetradecanoyl-CoA (n-C14:0CoA) <-> 3-Oxohexadecanoyl-CoA + CoA in the cytosol. Acetyl-CoA C-acyltransferase (tetradecanoyl-CoA) (r) (EC 2.3.1.9), encoded by WP_090216648.1.
- 3-Oxohexadecanoyl-CoA + H+ + NADH <-> (S)-3-Hydroxyhexadecanoyl-CoA + NAD+ in the cytosol. 3-hydroxyacyl-CoA dehydrogenase (3-oxohexadecanoyl-CoA) (EC 1.1.1.35), encoded by WP_090220377.1 or WP_090220995.1.
- (S)-3-Hydroxyhexadecanoyl-CoA + NAD+ -> 3-Oxohexadecanoyl-CoA + H+ + NADH in the cytosol. 3-hydroxyacyl-CoA dehydrogenase (3-oxohexadecanoyl-CoA) (EC 1.1.1.35), encoded by WP_090219497.1 or WP_090220301.1.
- 3-Oxooctadecanoyl-CoA + CoA <-> Acetyl-CoA + Palmitoyl-CoA (n-C16:0CoA) in the cytosol. Acetyl-CoA acyltransferase (hexadecanoyl-CoA), (r), encoded by WP_090216648.1.
- Acetyl-CoA + ATP + Bicarbonate -> ADP + H+ + Malonyl-CoA + Phosphate in the cytosol. Acetyl-CoA carboxylase (EC 6.4.1.2), encoded by WP_090216707.1 and WP_090216710.1 and WP_090218963.1 and WP_090220973.1.
- Acyl carrier protein + Malonyl-CoA <-> CoA + Malonyl-[acyl-carrier protein] in the cytosol. Malonyl-CoA-ACP transacylase (EC 2.3.1.86), encoded by WP_090220698.1.
- Acetoacetyl-ACP + 14 H+ + 4 Malonyl-[acyl-carrier protein] + 10 NADPH -> 4 Acyl carrier protein + 4 CO2 + Dodecanoyl-ACP (n-C12:0ACP) + 5 H2O + 10 NADP+ in the cytosol. Fatty acid biosynthesis (n-C12:0), encoded by (WP_090215137.1 and WP_090215155.1 and WP_090217112.1 and WP_090220699.1) or (WP_090215137.1 and WP_090217112.1 and WP_090217389.1 and WP_090220699.1) or (WP_090215155.1 and WP_090217112.1 and WP_090220699.1 and WP_090220706.1) or (WP_090217112.1 and WP_090217389.1 and WP_090220699.1 and WP_090220706.1).
- Acyl carrier protein + Acetyl-CoA <-> Acetyl-ACP + CoA in the cytosol. Acetyl-CoA ACP transacylase (EC 2.3.1.86), encoded by WP_090215137.1 or WP_090217589.1 or WP_090220706.1 or (WP_090217589.1 and WP_090220702.1).
- Acetyl-ACP + H+ + Malonyl-[acyl-carrier protein] -> Acyl carrier protein + Acetoacetyl-ACP + CO2 in the cytosol. Beta-ketoacyl-ACP synthase (EC 2.3.1.86), encoded by WP_090215137.1 or WP_090217160.1 or WP_090217589.1 or WP_090220706.1 or (WP_090217160.1 and WP_090217589.1).
- Acetoacetyl-ACP + 17 H+ + 5 Malonyl-[acyl-carrier protein] + 12 NADPH -> 5 Acyl carrier protein + 5 CO2 + 6 H2O + Myristoyl-ACP (n-C14:0ACP) + 12 NADP+ in the cytosol. Fatty acid biosynthesis (n-C14:0), encoded by (WP_090215137.1 and WP_090215155.1 and WP_090217112.1 and WP_090220699.1) or (WP_090215137.1 and WP_090217112.1 and WP_090217389.1 and WP_090220699.1) or (WP_090215155.1 and WP_090217112.1 and WP_090220699.1 and WP_090220706.1) or (WP_090217112.1 and WP_090217389.1 and WP_090220699.1 and WP_090220706.1).
- Acetoacetyl-ACP + 16 H+ + 5 Malonyl-[acyl-carrier protein] + 11 NADPH -> 5 Acyl carrier protein + 5 CO2 + 6 H2O + 11 NADP+ + Cis-tetradec-7-enoyl-[acyl-carrier protein] (n-C14:1) in the cytosol. Fatty acid biosynthesis (n-C14:1), encoded by WP_090215137.1 and WP_090215155.1 and WP_090217112.1 and WP_090217389.1 and WP_090220699.1.
- Acetoacetyl-ACP + 20 H+ + 6 Malonyl-[acyl-carrier protein] + 14 NADPH -> 6 Acyl carrier protein + 6 CO2 + 7 H2O + 14 NADP+ + Palmitoyl-ACP (n-C16:0ACP) in the cytosol. Fatty acid biosynthesis (n-C16:0), encoded by (WP_090215137.1 and WP_090215155.1 and WP_090217112.1 and WP_090220699.1) or (WP_090215137.1 and WP_090217112.1 and WP_090217389.1 and WP_090220699.1) or (WP_090215155.1 and WP_090217112.1 and WP_090220699.1 and WP_090220706.1) or (WP_090217112.1 and WP_090217389.1 and WP_090220699.1 and WP_090220706.1).
- Acetoacetyl-ACP + 19 H+ + 6 Malonyl-[acyl-carrier protein] + 13 NADPH -> 6 Acyl carrier protein + 6 CO2 + 7 H2O + Cis-hexadec-9-enoyl-[acyl-carrier protein] (n-C16:1) + 13 NADP+ in the cytosol. Fatty acid biosynthesis (n-C16:1), encoded by WP_090215137.1 and WP_090215155.1 and WP_090217112.1 and WP_090217389.1 and WP_090220699.1.
- Acetoacetyl-ACP + 22 H+ + 7 Malonyl-[acyl-carrier protein] + 15 NADPH -> 7 Acyl carrier protein + 7 CO2 + 8 H2O + 15 NADP+ + Cis-octadec-11-enoyl-[acyl-carrier protein] (n-C18:1) in the cytosol. Fatty acid biosynthesis (n-C18:1), encoded by WP_090215137.1 and WP_090215155.1 and WP_090217112.1 and WP_090217389.1 and WP_090220699.1 and WP_090220706.1.
- Dodecanoyl-ACP (n-C12:0ACP) + 2 H+ + Malonyl-[acyl-carrier protein] + NADPH -> (R)-3-Hydroxytetradecanoyl-[acyl-carrier protein] + Acyl carrier protein + CO2 + NADP+ in the cytosol. 3-hydroxy-myristoyl-ACP synthesis, encoded by (WP_090215137.1 and WP_090220699.1) or (WP_090220699.1 and WP_090220706.1) or (WP_090214901.1 and WP_090217160.1 and WP_090217589.1) or (WP_090217160.1 and WP_090217589.1 and WP_090220991.1).
- Acetyl-CoA + H+ + Malonyl-[acyl-carrier protein] -> Acetoacetyl-ACP + CO2 + CoA in the cytosol. Beta-ketoacyl-ACP synthase (2) (EC 2.3.1.180), encoded by WP_090217589.1 or WP_090220706.1 or (WP_090217160.1 and WP_090217589.1).
- H+ + Malonyl-[acyl-carrier protein] -> Acetyl-ACP + CO2 in the cytosol. Malonyl-ACP decarboxylase (EC 4.1.1.87), encoded by WP_090215137.1 or WP_090217160.1 or WP_090217589.1 or WP_090220706.1.
- 3-Oxododecanoyl-CoA + CoA -> Acetyl-CoA + Decanoyl-CoA (n-C10:0CoA) in the cytosol. Acetyl-CoA C-acyltransferase (decanoyl-CoA) (r) (EC 2.3.1.9), encoded by WP_090216648.1.
- H2O + 0.02 CDPdiacylglycerol (E coli) -> CMP + 2 H+ + 0.02 Phosphatidate (E.coli) in the cytosol. CDP-Diacylglycerol pyrophostatase (Ecoli), no gene assigned.
- CTP + H+ + 0.02 Phosphatidate (E.coli) <-> Diphosphate + 0.02 CDPdiacylglycerol (E coli) in the cytosol. CDP-Diacylglycerol synthetase (Ecoli), encoded by WP_090217395.1.
- 3-Oxododecanoyl-CoA + H+ + NADH <-> (S)-3-Hydroxydodecanoyl-CoA + NAD+ in the cytosol. 3-hydroxyacyl-CoA dehydrogenase (3-oxododecanoyl-CoA) (EC 1.1.1.35), encoded by WP_090220377.1 or WP_090220995.1.
- (S)-3-Hydroxydodecanoyl-CoA + NAD+ -> 3-Oxododecanoyl-CoA + H+ + NADH in the cytosol. 3-hydroxyacyl-CoA dehydrogenase (3-oxododecanoyl-CoA) (EC 1.1.1.35), encoded by WP_090219497.1 or WP_090220301.1.
- 3-Oxooctadecanoyl-CoA + H+ + NADH <-> (S)-3-Hydroxyoctadecanoyl-CoA + NAD+ in the cytosol. 3-hydroxyacyl-CoA dehydrogenase (3-oxooctadecanoyl-CoA), peroxisomal (EC 1.1.1.35), encoded by WP_090220377.1 or WP_090220995.1.
- (S)-3-Hydroxyoctadecanoyl-CoA + NAD+ -> 3-Oxooctadecanoyl-CoA + H+ + NADH in the cytosol. 3-hydroxyacyl-CoA dehydrogenase (3-oxooctadecanoyl-CoA) (EC 1.1.1.35), encoded by WP_090219497.1.